A KEGG organism pathway
Organism: Dissulfurimicrobium hydrothermale (Prokaryotes > Bacteria > Deltaproteobacteria > Dissulfurimicrobium)
Genes are placed on KEGG's reference pathway by orthology. The organism may not use every step.

Reactions
  Nitrogen => Ammonia. 16 ATP + Nitrogen + 8 Reduced ferredoxin + 8 H+ + 16 H2O <=> 16 Orthophosphate + 16 ADP + 8 Oxidized ferredoxin + 2 Ammonia + Hydrogen (R05185, EC 1.18.6.1). Catalysed by nitrogenase molybdenum-iron protein alpha chain: nifD (LGS26_09455); nitrogenase iron protein NifH: nifH (LGS26_09470); nitrogenase molybdenum-iron protein beta chain: nifK (LGS26_09450).
  Hydroxylamine => Nitrite. Hydroxylamine + H2O + 4 Ferricytochrome c <=> Nitrite + 4 Ferrocytochrome c + 5 H+ (R10164, EC 1.7.2.6). Catalysed by hydroxylamine dehydrogenase: LGS26_01085.
  Ammonia => L-Glutamine. ATP + L-Glutamate + Ammonia <=> ADP + Orthophosphate + L-Glutamine (R00253, EC 6.3.1.2). Catalysed by glutamine synthetase: glnA (LGS26_02665).
  L-Glutamate <=> Ammonia. L-Glutamate + NADP+ + H2O <=> 2-Oxoglutarate + Ammonia + NADPH + H+ (R00248, EC 1.4.1.13). Catalysed by glutamate synthase (NADPH) large chain: LGS26_07155.
  L-Glutamine => L-Glutamate. 2 L-Glutamate + NADP+ <=> L-Glutamine + 2-Oxoglutarate + NADPH + H+ (R00114, EC 1.4.1.13). Catalysed by glutamate synthase (NADPH) large chain: LGS26_07155.
  CO2 => HCO3-. HCO3- + H+ <=> CO2 + H2O (R10092, EC 4.2.1.1). Catalysed by carbonic anhydrase: can (LGS26_07545).
  Hydroxylamine => Ammonia. Ammonia + NAD+ + H2O <=> Hydroxylamine + NADH + H+ (R00143, EC 1.7.99.1). Catalysed by hydroxylamine reductase: hcp (LGS26_05720).
  2-Nitropropane => Nitrite. Ethylnitronate + Oxygen + Reduced FMN <=> Acetaldehyde + Nitrite + FMN + H2O (R00025, EC 1.13.12.16). Catalysed by nitronate monooxygenase: LGS26_01815.

The pathway described above: Nitrogen metabolism - Dissulfurimicrobium hydrothermale
KEGG pathway dhr00910
Class: Metabolism > Energy metabolism

Modules complete in this genome
  Nitrogen fixation, nitrogen => ammonia (M00175)
